Cellular respiration > glycolysis > methylglyoxal degradation > lactoyl-glutathione lyase (GLX1)
Glycine max, MapMan bin assignment (MapMan store resource 533)

Identifier: 2.1.2.1
Parent bin: Cellular respiration > glycolysis > methylglyoxal degradation

Genes assigned to this bin (12):
GLYI-21, GLYI-10, GLYI-14, GLYI-1, GLXI, GLYI-8, glyma.06g084500, GLYI-3, GLYI-16, GLYI-11, GLYI-7, GLYI-4
